Acetyl-CoA biosynthesis in Commensalibacter intestini

Class: Metabolic intermediate biosynthesis. Proteins placed by automatic annotation (unreviewed entries).

Sub-pathway: acetyl-CoA from acetate
Step 1 of 2: acetate kinase (EC 2.7.2.1). Genes: ackA (HK18_02175, A0A251ZXJ2)
  acetate + ATP = acetyl phosphate + ADP [RHEA:11352]
